MapMan bin: Coenzyme metabolism > tetrapyrrol biosynthesis > heme biosynthesis and modification > ferrochelatase
Species: Cenchrus purpureus
Database: MapMan bin assignment (PLAZA 5.0)
Identifier: 7.12.5.1
Parent bin: Coenzyme metabolism > tetrapyrrol biosynthesis > heme biosynthesis and modification

Genes assigned to this bin (4):
GWHGAORA008580 GWHGAORA059441 GWHGAORA053843 GWHGAORA024030
